Receptor: Tnfrsf18
Organism: Rattus norvegicus

Ligands in cell-cell communication lists:
Sectm1a: listed by ConnectomeDB2025; inferred from the human pair; PMID 32769121
Tnfsf18: listed by ConnectomeDB2025; inferred from the human pair; PMID 10037686, 10074428